Cell cycle organisation > mitosis and meiosis > meiotic recombination > meiotic double strand break processing > MRE11-RAD50-NBS1 (MRN) complex > component NBS1
Saccharum spontaneum, MapMan bin assignment (PLAZA 5.0)

Identifier: 13.3.5.3.1.3
Parent bin: Cell cycle organisation > mitosis and meiosis > meiotic recombination > meiotic double strand break processing > MRE11-RAD50-NBS1 (MRN) complex

Genes assigned to this bin (3):
- Sspon.01G0019910-1A
- Sspon.01G0019910-2B
- Sspon.01G0019910-3D
